A KEGG organism pathway
Organism: Elizabethkingia meningoseptica (Prokaryotes > Bacteria > Bacteroidota > Elizabethkingia)
Projected from a reference pathway through KEGG orthologs, so not all of it need apply to this organism.

## Reactions
* 3-Oxoacyl-CoA <=> (3S)-3-Hydroxyacyl-CoA. (3S)-3-Hydroxyacyl-CoA + NAD+ <=> 3-Oxoacyl-CoA + NADH + H+ (R01778, EC 1.1.1.35). Catalysed by 3-hydroxyacyl-CoA dehydrogenase: BBD33_17015.
* 3-Oxohexanoyl-CoA <=> (S)-Hydroxyhexanoyl-CoA. (S)-Hydroxyhexanoyl-CoA + NAD+ <=> 3-Oxohexanoyl-CoA + NADH + H+ (R04748, EC 1.1.1.35). Catalysed by 3-hydroxyacyl-CoA dehydrogenase: BBD33_17015.
* 3-Oxooctanoyl-CoA <=> (S)-3-Hydroxyoctanoyl-CoA. (S)-3-Hydroxyoctanoyl-CoA + NAD+ <=> 3-Oxooctanoyl-CoA + NADH + H+ (R04745, EC 1.1.1.35). Catalysed by 3-hydroxyacyl-CoA dehydrogenase: BBD33_17015.
* 3-Oxodecanoyl-CoA <=> (S)-Hydroxydecanoyl-CoA. (S)-Hydroxydecanoyl-CoA + NAD+ <=> 3-Oxodecanoyl-CoA + NADH + H+ (R04743, EC 1.1.1.35). Catalysed by 3-hydroxyacyl-CoA dehydrogenase: BBD33_17015.
* 3-Oxododecanoyl-CoA <=> (S)-3-Hydroxydodecanoyl-CoA. (S)-3-Hydroxydodecanoyl-CoA + NAD+ <=> 3-Oxododecanoyl-CoA + NADH + H+ (R04741, EC 1.1.1.35). Catalysed by 3-hydroxyacyl-CoA dehydrogenase: BBD33_17015.
* 3-Oxotetradecanoyl-CoA <=> (S)-3-Hydroxytetradecanoyl-CoA. (S)-3-Hydroxytetradecanoyl-CoA + NAD+ <=> 3-Oxotetradecanoyl-CoA + NADH (R04739, EC 1.1.1.35). Catalysed by 3-hydroxyacyl-CoA dehydrogenase: BBD33_17015.
* 3-Oxopalmitoyl-CoA <=> (S)-3-Hydroxyhexadecanoyl-CoA. (S)-3-Hydroxyhexadecanoyl-CoA + NAD+ <=> 3-Oxopalmitoyl-CoA + NADH + H+ (R04737, EC 1.1.1.35). Catalysed by 3-hydroxyacyl-CoA dehydrogenase: BBD33_17015.

The pathway described above: Fatty acid elongation - Elizabethkingia meningoseptica
KEGG pathway emg00062
Class: Metabolism > Lipid metabolism
